Organism: Clostridium botulinum A ATCC 3502, genome GCF_000063585.1 (Clostridia); 1 of 6 orthologous groups of one pathway present.

- ChiX, Type X secretion system peptidoglycan hydrolase component ChiX (COG6078): CBO_RS13815 (WP_011987089.1, 283 aa)
Not found in this genome: ChiW (COG6077), ChiY (COG6079), ChiZ (COG6080), LydA (COG6081), ZliS (COG3926)

Pathway or system: Type X secretion system.
